Propanoate metabolism in Blautia wexlerae ERR1022425
Subsystem of AGORA2 Blautia wexlerae ERR1022425, a genome-scale metabolic model of Blautia wexlerae ERR1022425, version 2.01. It holds 4 reactions and 10 genes.

reaction | equation | compartment | EC | gene rule | PMID
AACOAT: Acetoacetyl Coenzyme A:Acetate Coa-Transferase | Acetoacetate + ATP + CoA => Acetoacetyl-CoA + AMP + Diphosphate | cytosol | 6.2.1.16 | unknown gene and (ERR1022425.contigs.RAST.CDS.2498 or ERR1022425.contigs.RAST.CDS.3727 or ERR1022425.contigs.RAST.CDS.34 or ERR1022425.contigs.RAST.CDS.1583) | -
OBTFL: 2-Oxobutanoate formate lyase | 2-Oxobutanoate + CoA => Formate + Propanoyl-CoA | cytosol | 2.3.1.54 | ERR1022425.contigs.RAST.CDS.124 or ERR1022425.contigs.RAST.CDS.504 or ERR1022425.contigs.RAST.CDS.4721 or ERR1022425.contigs.RAST.CDS.1317 | -
PTA2: Phosphate acetyltransferase | phosphate + Propanoyl-CoA => CoA + Propanoyl phosphate | cytosol | 2.3.1.8 | ERR1022425.contigs.RAST.CDS.3602 | -
PPAKr: Propionate kinase | ADP + Propanoyl phosphate <=> ATP + Propionate | cytosol | 2.7.2.1 | ERR1022425.contigs.RAST.CDS.3603 | -

Genes: ERR1022425.contigs.RAST.CDS.2498, ERR1022425.contigs.RAST.CDS.3727, ERR1022425.contigs.RAST.CDS.34, ERR1022425.contigs.RAST.CDS.1583, ERR1022425.contigs.RAST.CDS.124, ERR1022425.contigs.RAST.CDS.504, ERR1022425.contigs.RAST.CDS.4721, ERR1022425.contigs.RAST.CDS.1317, ERR1022425.contigs.RAST.CDS.3603, ERR1022425.contigs.RAST.CDS.3602